A KEGG organism pathway
Organism: Corynebacterium ulcerans 809 (Prokaryotes > Bacteria > Actinomycetota > Corynebacterium)
Projected from a reference pathway through KEGG orthologs, so not all of it need apply to this organism.

[Reactions]
  L-Asparagine => L-Aspartate. L-Asparagine + H2O <=> L-Aspartate + Ammonia (R00485, EC 3.5.1.1). Catalysed by L-asparaginase: ansA1 (CULC809_00414), ansA2 (CULC809_01485).
  Glycine <=> L-Serine. 5,10-Methylenetetrahydrofolate + Glycine + H2O <=> Tetrahydrofolate + L-Serine (R00945, EC 2.1.2.1). Catalysed by glycine hydroxymethyltransferase: glyA (CULC809_00772).

This pathway is Cyanoamino acid metabolism - Corynebacterium ulcerans 809.
KEGG pathway cuc00460
Class: Metabolism > Metabolism of other amino acids
